pinolenate and coniferonate biosynthesis

Organism: Chlamydomonas reinhardtii
Source: ChlamyCyc 9.0 (computationally predicted pathway/genome database)

Steps:
1. a [glycerolipid]-α-linolenate + 2 ferrocytochrome b5 + oxygen + 2 H+ => a [glycerolipid]-coniferonate + 2 ferricytochrome b5 + 2 H2O (EC 1.14.19.12; RXN-13857)
   enzyme: α-linolenate 5-desaturase, encoded by Cre10.g453600; evidence: computational
   enzyme: α-linolenate 5-desaturase, encoded by DES; evidence: experimental, PMID 16267098
2. a [glycerolipid]-linoleate + 2 ferrocytochrome b5 + oxygen + 2 H+ => a [glycerolipid]-pinolenate + 2 ferricytochrome b5 + 2 H2O (EC 1.14.19.12; RXN-13858)
   enzyme: linoleate 5-desaturase, encoded by DES; evidence: experimental, PMID 16267098
   enzyme: linoleate 5-desaturase, encoded by Cre10.g453600; evidence: computational

Genes (2): Cre10.g453600, DES

Identifier: PWY-7152
Synonyms: pinolenic acid and coniferonic acid biosynthesis
Pathway class: Polyunsaturated Fatty Acid Biosynthesis
Evidence: computational, experimental
References: PMID 16267098

Summary:
Supporting evidence for this pathway in Chlamydomonas reinhardtii: Enzyme(s) that catalyzes one or more of the key reactions in this pathway were predicted in Chlamydomonas reinhardtii.

Summary from MetaCyc:

Pinolenic acid (18:3 Δ5,9,12) and coniferonic acid" (18:4 Δ5,9,12,15) are Δ5-unsaturated bismethylene-interrupted fatty acids, commonly found in pine seed oil. These fatty acids are also found in the unicellular green algae Chlamydomonas reinhardtii.

Like other fatty acids, pinolenate and coniferonate do not occur in the cell in their free form. Rather, they are incorporated into lipids. In Chlamydomonas reinhardtii they are found in betaine lipids and phosphatidylethanolamine.

The 5-desaturase enzyme that introduces the double bond at the 5th position of pinolenate and coniferonate has been characterized from Chlamydomonas reinhardtii [PMID 16267098]. Expression of the cDNA in yeast, followed by feeding the substrate fatty acids linoleate and α-linolenate, led to production of pinolenate and coniferonate, respectively (which were incorporated into phosphatidylcholines in the transformed yeast).

Interestingly, when supplying the substrate fatty acids (11Z,14Z)-icosa-11,14-dienoate and (11Z,14Z,17Z)-icosa-11,14,17-trienoate to the recombinant yeast, the enzyme acted as a 7-desaturase, producing 20:3 Δ(7,11,14) and 20:4 Δ(7,11,14,17) fatty acids, respectively. This indicates that the enzyme is an ω-13 desaturase, introducing the new double bond at a position 13 carbon atoms away from the methyl end of the fatty acid [PMID 16267098].

Expressing the Chlamydomonas 5-desaturase in tobacco resulted in a high level (up to 45% of total fatty acids) accumulation of PA and CA, indicating of a large scale production potential.
